Phenylalanine metabolism - Mycobacteroides immunogenum
KEGG pathway miz00360
Organism: Mycobacteroides immunogenum (Prokaryotes > Bacteria > Actinomycetota > Mycobacteroides)
Derived from the reference map by orthology, which does not show that the pathway is active here.
Class: Metabolism > Amino acid metabolism

Trans-cinnamate degradation, trans-cinnamate => acetyl-CoA (module M00545, partly present):
Step 1: trans-Cinnamate => cis-3-(3-Carboxyethenyl)-3,5-cyclohexadiene-1,2-diol. trans-Cinnamate + Oxygen + NADH + H+ <=> cis-3-(3-Carboxyethenyl)-3,5-cyclohexadiene-1,2-diol + NAD+ (R06783, EC 1.14.12.19). Catalysed by 3-phenylpropionate/trans-cinnamate dioxygenase ferredoxin reductase component: BAB75_00160, BAB75_11005.
Step 2: cis-3-(3-Carboxyethenyl)-3,5-cyclohexadiene-1,2-diol => trans-2,3-Dihydroxycinnamate. Reaction R06785. No gene is listed for this step.
Step 3: From the substrate of step 1: trans-Cinnamate => trans-3-Hydroxycinnamate. Reaction R06781. No gene is listed for this step.
Step 4: trans-3-Hydroxycinnamate => trans-2,3-Dihydroxycinnamate. trans-3-Hydroxycinnamate + Oxygen + NADH + H+ <=> trans-2,3-Dihydroxycinnamate + H2O + NAD+ (R06787, EC 1.14.13.127). Catalysed by 3-(3-hydroxy-phenyl)propionate hydroxylase: BAB75_13830, BAB75_21500.
Step 5: trans-2,3-Dihydroxycinnamate => 2-Hydroxy-6-ketononatrienedioate. Reaction R06788. No gene is listed for this step.
Step 6: 2-Hydroxy-6-ketononatrienedioate => 2-Hydroxy-2,4-pentadienoate. Reaction R06789. No gene is listed for this step.
Step 7: 2-Hydroxy-2,4-pentadienoate => 4-Hydroxy-2-oxopentanoate. 2-Hydroxy-2,4-pentadienoate + H2O <=> 4-Hydroxy-2-oxopentanoate (R02601, EC 4.2.1.80). Catalysed by 2-keto-4-pentenoate hydratase: BAB75_03740, BAB75_13820.
Step 8: 4-Hydroxy-2-oxopentanoate => Acetaldehyde. Acetaldehyde + Pyruvate <=> 4-Hydroxy-2-oxopentanoate (R00750, EC 4.1.3.39). Catalysed by 4-hydroxy 2-oxovalerate aldolase: BAB75_03750, BAB75_13810.
Step 9: Acetaldehyde <=> Acetyl-CoA. Acetaldehyde + CoA + NAD+ <=> Acetyl-CoA + NADH + H+ (R00228, EC 1.2.1.10). Catalysed by acetaldehyde dehydrogenase: BAB75_03745, BAB75_13815.

Further reactions:
2-(1,2-Epoxy-1,2-dihydrophenyl)acetyl-CoA <=> 2-Oxepin-2(3H)-ylideneacetyl-CoA (R09837, EC 5.3.3.18). Catalysed by 2-(1,2-epoxy-1,2-dihydrophenyl)acetyl-CoA isomerase: BAB75_17520.
3-Oxo-5,6-dehydrosuberyl-CoA => 5-Carboxy-2-pentenoyl-CoA. 3-Oxo-5,6-dehydrosuberyl-CoA + CoA <=> 5-Carboxy-2-pentenoyl-CoA + Acetyl-CoA (R09839, EC 2.3.1.223). Catalysed by 2-(1,2-epoxy-1,2-dihydrophenyl)acetyl-CoA isomerase: BAB75_17520.
5-Carboxy-2-pentenoyl-CoA => (3S)-3-Hydroxyadipyl-CoA. 5-Carboxy-2-pentenoyl-CoA + H2O <=> (3S)-3-Hydroxyadipyl-CoA (R06942, EC 4.2.1.17). Catalysed by enoyl-CoA hydratase: BAB75_06470, BAB75_14815, BAB75_18125.
(3S)-3-Hydroxyadipyl-CoA => 3-Oxoadipyl-CoA. (3S)-3-Hydroxyadipyl-CoA + NAD+ <=> 3-Oxoadipyl-CoA + NADH + H+ (R06941, EC 1.1.1.157). Catalysed by 3-hydroxybutyryl-CoA dehydrogenase: BAB75_04455, BAB75_23485.
3-(3-Hydroxyphenyl)propanoic acid => 3-(2,3-Dihydroxyphenyl)propanoate. 3-(3-Hydroxyphenyl)propanoic acid + Oxygen + NADH + H+ <=> 3-(2,3-Dihydroxyphenyl)propanoate + H2O + NAD+ (R06786, EC 1.14.13.127). Catalysed by 3-(3-hydroxy-phenyl)propionate hydroxylase: BAB75_13830, BAB75_21500.
Phenylpropanoate => cis-3-(Carboxy-ethyl)-3,5-cyclo-hexadiene-1,2-diol. Phenylpropanoate + Oxygen + NADH + H+ <=> cis-3-(Carboxy-ethyl)-3,5-cyclo-hexadiene-1,2-diol + NAD+ (R06782, EC 1.14.12.19). Catalysed by 3-phenylpropionate/trans-cinnamate dioxygenase ferredoxin reductase component: BAB75_00160, BAB75_11005.
Phenylpyruvate <=> L-Phenylalanine. L-Phenylalanine + 2-Oxoglutarate <=> Phenylpyruvate + L-Glutamate (R00694, EC 2.6.1.9). Catalysed by histidinol-phosphate aminotransferase: BAB75_01335, BAB75_10370, BAB75_11620, BAB75_14465.
D-Phenylalanine => Phenylpyruvate. D-Phenylalanine + H2O + Quinone <=> Phenylpyruvate + Ammonia + Hydroquinone (R01374, EC 1.4.5.1). Catalysed by D-amino-acid dehydrogenase: BAB75_21585.
2-Phenylacetamide => Phenylacetic acid. 2-Phenylacetamide + H2O <=> Phenylacetic acid + Ammonia (R02540, EC 3.5.1.4). Catalysed by amidase: BAB75_03235, BAB75_04255, BAB75_05345, BAB75_07290, BAB75_09050, BAB75_11690.
L-Phenylalanine => 2-Phenylacetamide. L-Phenylalanine + Oxygen <=> 2-Phenylacetamide + CO2 (R00698, EC 1.11.1.21). Catalysed by catalase-peroxidase: BAB75_13320.
Phenethylamine <=> Phenylacetaldehyde. Phenethylamine + Oxygen + H2O <=> Phenylacetaldehyde + Ammonia + Hydrogen peroxide (R02613, EC 1.4.3.21, 1.4.3.4). Catalysed by monoamine oxidase: BAB75_02210, BAB75_21190; primary-amine oxidase: BAB75_24075.
Phenylethyl alcohol <=> Phenylacetaldehyde. Phenylethyl alcohol + NAD+ <=> Phenylacetaldehyde + NADH + H+ (R02611, EC 1.1.1.90). Catalysed by aryl-alcohol dehydrogenase: BAB75_20790, BAB75_24950.
